Virion - Ebolavirus, Lyssavirus and Morbillivirus - Merops nubicus (carmine bee-eater)
KEGG pathway mnb03265
Organism: Merops nubicus (carmine bee-eater) (Eukaryotes > Animals > Birds > other Telluraves)
Projected from a reference pathway through KEGG orthologs, so not all of it need apply to this organism.
Class: Genetic Information Processing > Information processing in viruses

## Genes
  NPC1 (103780047): Niemann-Pick C1 protein [K12385]
  CHRNA1 (103771308): acetylcholine receptor subunit alpha [K04803]
  103772191: neural cell adhesion molecule 1-like [K06491]
  NCAM1 (103777724): neural cell adhesion molecule 1 [K06491]
  NCAM2 (103781754): neural cell adhesion molecule 2 [K06491]
